A KEGG organism pathway
Organism: Osmia bicornis bicornis (red mason bee) (Eukaryotes > Animals > Insects > Hymenoptera)
Derived from the reference map by orthology, which does not show that the pathway is active here.

## Reaction sequence 1
Step 1: Pyruvate + Thiamin diphosphate => 2-(alpha-Hydroxyethyl)thiamine diphosphate. Pyruvate + Thiamin diphosphate <=> 2-(alpha-Hydroxyethyl)thiamine diphosphate + CO2 (R00014, EC 1.2.4.1). Catalysed by pyruvate dehydrogenase E1 component subunit alpha: 114877175, 114882707; pyruvate dehydrogenase E1 component subunit beta: Pdhb (114871840), 114878581.
Step 2: 2-(alpha-Hydroxyethyl)thiamine diphosphate + Enzyme N6-(lipoyl)lysine <=> [Dihydrolipoyllysine-residue acetyltransferase] S-acetyldihydrolipoyllysine + Thiamin diphosphate (R03270, EC 1.2.4.1). Catalysed by pyruvate dehydrogenase E1 component subunit alpha: 114877175, 114882707; pyruvate dehydrogenase E1 component subunit beta: Pdhb, 114878581.
Step 3: [Dihydrolipoyllysine-residue acetyltransferase] S-acetyldihydrolipoyllysine => Acetyl-CoA + Enzyme N6-(dihydrolipoyl)lysine. Acetyl-CoA + Enzyme N6-(dihydrolipoyl)lysine <=> CoA + [Dihydrolipoyllysine-residue acetyltransferase] S-acetyldihydrolipoyllysine (R02569, EC 2.3.1.12). Catalysed by pyruvate dehydrogenase E2 component (dihydrolipoyllysine-residue acetyltransferase): muc (114872445), 114873617, 114873948.
Alternative to steps 1-3: Pyruvate => Acetyl-CoA. Pyruvate + CoA + NAD+ <=> Acetyl-CoA + CO2 + NADH + H+ (R00209, EC 1.2.1.104). Catalysed by pyruvate dehydrogenase E1 component subunit alpha: 114877175, 114882707; pyruvate dehydrogenase E1 component subunit beta: Pdhb, 114878581; dihydrolipoyl dehydrogenase: 114879695; pyruvate dehydrogenase E2 component (dihydrolipoyllysine-residue acetyltransferase): muc, 114873617, 114873948.
Step 4: Enzyme N6-(dihydrolipoyl)lysine <=> Enzyme N6-(lipoyl)lysine. Enzyme N6-(dihydrolipoyl)lysine + NAD+ <=> Enzyme N6-(lipoyl)lysine + NADH + H+ (R07618, EC 1.8.1.4). Catalysed by dihydrolipoyl dehydrogenase: 114879695.

## Reaction sequence 2
Step 1: Glycine + Lipoylprotein <=> [Protein]-S8-aminomethyldihydrolipoyllysine + CO2 (R03425, EC 1.4.4.2). Catalysed by glycine cleavage system P protein (glycine dehydrogenase): 114879142.
Step 2: [Protein]-S8-aminomethyldihydrolipoyllysine + Tetrahydrofolate <=> Dihydrolipoylprotein + 5,10-Methylenetetrahydrofolate + Ammonia (R04125, EC 2.1.2.10). Catalysed by glycine cleavage system T protein (aminomethyltransferase): 114880011.
Step 3: Dihydrolipoylprotein <=> Lipoylprotein. Dihydrolipoylprotein + NAD+ <=> Lipoylprotein + NADH + H+ (R03815, EC 1.8.1.4). Catalysed by dihydrolipoyl dehydrogenase: 114879695.
Step 4: From the substrate of step 2: Glycine + Tetrahydrofolate => Ammonia + 5,10-Methylenetetrahydrofolate. Glycine + Tetrahydrofolate + NAD+ <=> 5,10-Methylenetetrahydrofolate + Ammonia + CO2 + NADH + H+ (R01221, EC 1.4.1.27). Catalysed by glycine cleavage system P protein (glycine dehydrogenase): 114879142; dihydrolipoyl dehydrogenase: 114879695; glycine cleavage system T protein (aminomethyltransferase): 114880011; glycine cleavage system H protein: ppl (114878653).

## Reaction sequence 3 (genes listed for only part of it)
Step 1: Octanoyl-[acp] => [Lipoyl-carrier protein E2]-N6-octanoyl-L-lysine. Octanoyl-[acp] + Lipoyl-carrier protein E2 <=> [Lipoyl-carrier protein E2]-N6-octanoyl-L-lysine + Acyl-carrier protein (R12427, EC 2.3.1.181). Catalysed by lipoyltransferase 1: Lipt1 (114880331).
Step 2: [Lipoyl-carrier protein E2]-N6-octanoyl-L-lysine => Enzyme N6-(dihydrolipoyl)lysine. [Lipoyl-carrier protein E2]-N6-octanoyl-L-lysine + [Fe-S] cluster scaffold protein carrying a [4Fe-4S]2+ cluster + 2 S-Adenosyl-L-methionine + 2 Reduced [2Fe-2S] ferredoxin + 8 H+ <=> Enzyme N6-(dihydrolipoyl)lysine + [Fe-S] cluster scaffold protein + 2 Hydrogen sulfide + 4 Fe2+ + 2 L-Methionine + 2 5'-Deoxyadenosine + 2 Oxidized [2Fe-2S] ferredoxin (R12423, EC 2.8.1.8). Catalysed by lipoyl synthase: Las (114873592).
Step 3: From the substrate of step 1: Octanoyl-[acp] => [Glycine cleavage system H]-N6-octanoyl-L-lysine. Reaction R12428. No gene is listed for this step.
Step 4: [Glycine cleavage system H]-N6-octanoyl-L-lysine => Dihydrolipoylprotein. [Glycine cleavage system H]-N6-octanoyl-L-lysine + [Fe-S] cluster scaffold protein carrying a [4Fe-4S]2+ cluster + 2 S-Adenosyl-L-methionine + 2 Reduced [2Fe-2S] ferredoxin + 8 H+ <=> Dihydrolipoylprotein + [Fe-S] cluster scaffold protein + 2 Hydrogen sulfide + 4 Fe2+ + 2 L-Methionine + 2 5'-Deoxyadenosine + 2 Oxidized [2Fe-2S] ferredoxin (R12424, EC 2.8.1.8). Catalysed by lipoyl synthase: Las.

## Further reactions
Dihydrolipoylprotein => Enzyme N6-(dihydrolipoyl)lysine. Dihydrolipoylprotein + Lipoyl-carrier protein E2 <=> Glycine cleavage system H + Enzyme N6-(dihydrolipoyl)lysine (R12432, EC 2.3.1.204). Catalysed by lipoyltransferase 1: Lipt1.
Links Enzyme N6-(dihydrolipoyl)lysine + 2-Methylpropanoyl-CoA and [Dihydrolipoyllysine-residue (2-methylpropanoyl)transferase] S-(2-methylpropanoyl)dihydrolipoyllysine. 2-Methylpropanoyl-CoA + Enzyme N6-(dihydrolipoyl)lysine <=> CoA + [Dihydrolipoyllysine-residue (2-methylpropanoyl)transferase] S-(2-methylpropanoyl)dihydrolipoyllysine (R02662, EC 2.3.1.168). Catalysed by 2-oxoisovalerate dehydrogenase E2 component (dihydrolipoyl transacylase): Dbct (114873316).
Links Enzyme N6-(dihydrolipoyl)lysine + (S)-2-Methylbutanoyl-CoA and [Dihydrolipoyllysine-residue (2-methylpropanoyl)transferase] S-(2-methylbutanoyl)dihydrolipoyllysine. (S)-2-Methylbutanoyl-CoA + Enzyme N6-(dihydrolipoyl)lysine <=> CoA + [Dihydrolipoyllysine-residue (2-methylpropanoyl)transferase] S-(2-methylbutanoyl)dihydrolipoyllysine (R03174, EC 2.3.1.168). Catalysed by 2-oxoisovalerate dehydrogenase E2 component (dihydrolipoyl transacylase): Dbct.
Links Enzyme N6-(dihydrolipoyl)lysine + 3-Methylbutanoyl-CoA and [Dihydrolipoyllysine-residue (2-methylpropanoyl)transferase] S-(3-methylbutanoyl)dihydrolipoyllysine. 3-Methylbutanoyl-CoA + Enzyme N6-(dihydrolipoyl)lysine <=> CoA + [Dihydrolipoyllysine-residue (2-methylpropanoyl)transferase] S-(3-methylbutanoyl)dihydrolipoyllysine (R04097, EC 2.3.1.168). Catalysed by 2-oxoisovalerate dehydrogenase E2 component (dihydrolipoyl transacylase): Dbct.
2-Oxoglutarate + Thiamin diphosphate => 3-Carboxy-1-hydroxypropyl-ThPP. 2-Oxoglutarate + Thiamin diphosphate <=> 3-Carboxy-1-hydroxypropyl-ThPP + CO2 (R00621, EC 1.2.4.2). Catalysed by 2-oxoglutarate dehydrogenase E1 component: 114874310, Nc73EF (114877341).
3-Carboxy-1-hydroxypropyl-ThPP + Enzyme N6-(lipoyl)lysine <=> [Dihydrolipoyllysine-residue succinyltransferase] S-succinyldihydrolipoyllysine + Thiamin diphosphate (R03316, EC 1.2.4.2). Catalysed by 2-oxoglutarate dehydrogenase E1 component: 114874310, Nc73EF.
Links Thiamin diphosphate + 3-Methyl-2-oxobutanoic acid and 2-Methyl-1-hydroxypropyl-ThPP. 3-Methyl-2-oxobutanoic acid + Thiamin diphosphate <=> 2-Methyl-1-hydroxypropyl-ThPP + CO2 (R07599, EC 1.2.4.4). Catalysed by 2-oxoisovalerate dehydrogenase E1 component subunit alpha: BckdhA (114877384); 2-oxoisovalerate dehydrogenase E1 component subunit beta: BckdhB (114872504).
Links 2-Methyl-1-hydroxypropyl-ThPP + Enzyme N6-(lipoyl)lysine and Thiamin diphosphate + [Dihydrolipoyllysine-residue (2-methylpropanoyl)transferase] S-(2-methylpropanoyl)dihydrolipoyllysine. 2-Methyl-1-hydroxypropyl-ThPP + Enzyme N6-(lipoyl)lysine <=> [Dihydrolipoyllysine-residue (2-methylpropanoyl)transferase] S-(2-methylpropanoyl)dihydrolipoyllysine + Thiamin diphosphate (R07600, EC 1.2.4.4). Catalysed by 2-oxoisovalerate dehydrogenase E1 component subunit alpha: BckdhA; 2-oxoisovalerate dehydrogenase E1 component subunit beta: BckdhB.
Links Thiamin diphosphate + 4-Methyl-2-oxopentanoate and 3-Methyl-1-hydroxybutyl-ThPP. 4-Methyl-2-oxopentanoate + Thiamin diphosphate <=> 3-Methyl-1-hydroxybutyl-ThPP + CO2 (R07601, EC 1.2.4.4). Catalysed by 2-oxoisovalerate dehydrogenase E1 component subunit alpha: BckdhA; 2-oxoisovalerate dehydrogenase E1 component subunit beta: BckdhB.
Links 3-Methyl-1-hydroxybutyl-ThPP + Enzyme N6-(lipoyl)lysine and Thiamin diphosphate + [Dihydrolipoyllysine-residue (2-methylpropanoyl)transferase] S-(3-methylbutanoyl)dihydrolipoyllysine. 3-Methyl-1-hydroxybutyl-ThPP + Enzyme N6-(lipoyl)lysine <=> [Dihydrolipoyllysine-residue (2-methylpropanoyl)transferase] S-(3-methylbutanoyl)dihydrolipoyllysine + Thiamin diphosphate (R07602, EC 1.2.4.4). Catalysed by 2-oxoisovalerate dehydrogenase E1 component subunit alpha: BckdhA; 2-oxoisovalerate dehydrogenase E1 component subunit beta: BckdhB.
Links Thiamin diphosphate + (S)-3-Methyl-2-oxopentanoic acid and 2-Methyl-1-hydroxybutyl-ThPP. (S)-3-Methyl-2-oxopentanoic acid + Thiamin diphosphate <=> 2-Methyl-1-hydroxybutyl-ThPP + CO2 (R07603, EC 1.2.4.4). Catalysed by 2-oxoisovalerate dehydrogenase E1 component subunit alpha: BckdhA; 2-oxoisovalerate dehydrogenase E1 component subunit beta: BckdhB.
Links 2-Methyl-1-hydroxybutyl-ThPP + Enzyme N6-(lipoyl)lysine and Thiamin diphosphate + [Dihydrolipoyllysine-residue (2-methylpropanoyl)transferase] S-(2-methylbutanoyl)dihydrolipoyllysine. 2-Methyl-1-hydroxybutyl-ThPP + Enzyme N6-(lipoyl)lysine <=> [Dihydrolipoyllysine-residue (2-methylpropanoyl)transferase] S-(2-methylbutanoyl)dihydrolipoyllysine + Thiamin diphosphate (R07604, EC 1.2.4.4). Catalysed by 2-oxoisovalerate dehydrogenase E1 component subunit alpha: BckdhA; 2-oxoisovalerate dehydrogenase E1 component subunit beta: BckdhB.
Thiamin diphosphate + 2-Oxoadipate => 4-Carboxy-1-hydroxybutyryl-ThPP. 2-Oxoadipate + Thiamin diphosphate <=> 4-Carboxy-1-hydroxybutyryl-ThPP + CO2 (R13166, EC 1.2.4.-). Catalysed by 2-oxoadipate dehydrogenase E1 component: 114880363.
4-Carboxy-1-hydroxybutyryl-ThPP + Enzyme N6-(lipoyl)lysine <=> [Dihydrolipoyllysine-residue succinyltransferase] S-glutaryldihydrolipoyllysine + Thiamin diphosphate (R13167, EC 1.2.4.-). Catalysed by 2-oxoadipate dehydrogenase E1 component: 114880363.
[Dihydrolipoyllysine-residue succinyltransferase] S-glutaryldihydrolipoyllysine => Enzyme N6-(dihydrolipoyl)lysine + Glutaryl-CoA. Glutaryl-CoA + Enzyme N6-(dihydrolipoyl)lysine <=> CoA + [Dihydrolipoyllysine-residue succinyltransferase] S-glutaryldihydrolipoyllysine (R02571, EC 2.3.1.61). Catalysed by 2-oxoglutarate dehydrogenase E2 component (dihydrolipoamide succinyltransferase): 114872967.
[Dihydrolipoyllysine-residue succinyltransferase] S-succinyldihydrolipoyllysine => Succinyl-CoA + Enzyme N6-(dihydrolipoyl)lysine. Succinyl-CoA + Enzyme N6-(dihydrolipoyl)lysine <=> CoA + [Dihydrolipoyllysine-residue succinyltransferase] S-succinyldihydrolipoyllysine (R02570, EC 2.3.1.61). Catalysed by 2-oxoglutarate dehydrogenase E2 component (dihydrolipoamide succinyltransferase): 114872967.
Lipoyl-AMP => Enzyme N6-(lipoyl)lysine. Lipoyl-AMP + Lipoyl-carrier protein E2 <=> Enzyme N6-(lipoyl)lysine + AMP (R12450). Catalysed by lipoyltransferase 1: Lipt1.

This pathway is Lipoic acid metabolism - Osmia bicornis bicornis (red mason bee).
KEGG pathway obb00785
Class: Metabolism > Metabolism of cofactors and vitamins

## Modules complete in this genome
Glycine cleavage system (M00621)
Pyruvate oxidation, pyruvate => acetyl-CoA (M00307)
